# Citrate cycle (TCA cycle) - Mesobacillus subterraneus
KEGG pathway msut00020
Organism: Mesobacillus subterraneus (Prokaryotes > Bacteria > Bacilli > Mesobacillus)
The steps and any description are KEGG's general ones. This genome's genes are matched to them by orthology.
Class: Metabolism > Carbohydrate metabolism

The citrate cycle (TCA cycle, Krebs cycle) is an important aerobic pathway for the final steps of the oxidation of carbohydrates and fatty acids. The cycle starts with acetyl-CoA, the activated form of acetate, derived from glycolysis and pyruvate oxidation for carbohydrates and from beta oxidation of fatty acids. The two-carbon acetyl group in acetyl-CoA is transferred to the four-carbon compound of oxaloacetate to form the six-carbon compound of citrate. In a series of reactions two carbons in citrate are oxidized to CO2 and the reaction pathway supplies NADH for use in the oxidative phosphorylation and other metabolic processes. The pathway also supplies important precursor metabolites including 2-oxoglutarate. At the end of the cycle the remaining four-carbon part is transformed back to oxaloacetate. According to the genome sequence data, many organisms seem to lack genes for the full cycle, but contain genes for specific segments.

[Citrate cycle, second carbon oxidation, 2-oxoglutarate => oxaloacetate (module M00011, complete in this genome)]
(1) 2-Oxoglutarate + Enzyme N6-(lipoyl)lysine => [Dihydrolipoyllysine-residue succinyltransferase] S-succinyldihydrolipoyllysine. Reaction R00621 then R03316 or R01700. No gene is listed for this step.
(2) [Dihydrolipoyllysine-residue succinyltransferase] S-succinyldihydrolipoyllysine <=> Succinyl-CoA + Enzyme N6-(dihydrolipoyl)lysine. Succinyl-CoA + Enzyme N6-(dihydrolipoyl)lysine <=> CoA + [Dihydrolipoyllysine-residue succinyltransferase] S-succinyldihydrolipoyllysine (R02570, EC 2.3.1.61). Catalysed by 2-oxoglutarate dehydrogenase E2 component (dihydrolipoamide succinyltransferase): odhB (LC048_07935).
(3) Enzyme N6-(dihydrolipoyl)lysine <=> Enzyme N6-(lipoyl)lysine. Enzyme N6-(dihydrolipoyl)lysine + NAD+ <=> Enzyme N6-(lipoyl)lysine + NADH + H+ (R07618, EC 1.8.1.4). Catalysed by dihydrolipoyl dehydrogenase: lpdA (LC048_05725), lpdA (LC048_14060).
  Alternative to steps 1-2: 2-Oxoglutarate <=> Succinyl-CoA. 2 Reduced ferredoxin + Succinyl-CoA + CO2 + 2 H+ <=> 2 Oxidized ferredoxin + 2-Oxoglutarate + CoA (R01197, EC 1.2.7.11, 1.2.7.3). Catalysed by 2-oxoglutarate/2-oxoacid ferredoxin oxidoreductase subunit alpha: LC048_12475, LC048_16355; 2-oxoglutarate/2-oxoacid ferredoxin oxidoreductase subunit beta: LC048_12470, LC048_16350; 2-oxoglutarate ferredoxin oxidoreductase subunit delta: LC048_16360; 2-oxoglutarate ferredoxin oxidoreductase subunit gamma: LC048_16345.
(4) Succinyl-CoA <=> Succinate. ATP + Succinate + CoA <=> ADP + Orthophosphate + Succinyl-CoA (R00405, EC 6.2.1.5). Catalysed by succinyl-CoA synthetase alpha subunit: sucD (LC048_12975); succinyl-CoA synthetase beta subunit: sucC (LC048_12980).
(5) Succinate <=> Fumarate. Quinone + Succinate <=> Hydroquinone + Fumarate (R02164, EC 1.3.5.1). Catalysed by succinate dehydrogenase flavoprotein subunit: sdhA (LC048_04125), sdhA (LC048_16800); succinate dehydrogenase iron-sulfur subunit: sdhB (LC048_04130); succinate dehydrogenase cytochrome b subunit: LC048_04120, LC048_16805.
(6) Fumarate <=> (S)-Malate. (S)-Malate <=> Fumarate + H2O (R01082, EC 4.2.1.2). Catalysed by fumarate hydratase, class I: LC048_17460; fumarate hydratase, class II: fumC (LC048_15995).
(7) (S)-Malate => Oxaloacetate. (S)-Malate + NAD+ <=> Oxaloacetate + NADH + H+ (R00342, EC 1.1.1.37). Catalysed by malate dehydrogenase: mdh (LC048_03835). Alternatively: (S)-Malate + Quinone <=> Oxaloacetate + Hydroquinone (R00361, EC 1.1.5.4). Catalysed by malate dehydrogenase (quinone): LC048_23305.

[Pyruvate oxidation, pyruvate => acetyl-CoA (module M00307, complete in this genome)]
(1) Pyruvate + Thiamin diphosphate => 2-(alpha-Hydroxyethyl)thiamine diphosphate. Pyruvate + Thiamin diphosphate <=> 2-(alpha-Hydroxyethyl)thiamine diphosphate + CO2 (R00014, EC 1.2.4.1). Catalysed by pyruvate dehydrogenase E1 component subunit alpha: pdhA (LC048_12210), pdhA (LC048_14075); pyruvate dehydrogenase E1 component subunit beta: LC048_14070.
(2) 2-(alpha-Hydroxyethyl)thiamine diphosphate + Enzyme N6-(lipoyl)lysine <=> [Dihydrolipoyllysine-residue acetyltransferase] S-acetyldihydrolipoyllysine + Thiamin diphosphate (R03270, EC 1.2.4.1). Catalysed by pyruvate dehydrogenase E1 component subunit alpha: pdhA; pyruvate dehydrogenase E1 component subunit beta: LC048_14070.
(3) [Dihydrolipoyllysine-residue acetyltransferase] S-acetyldihydrolipoyllysine <=> Acetyl-CoA + Enzyme N6-(dihydrolipoyl)lysine. Acetyl-CoA + Enzyme N6-(dihydrolipoyl)lysine <=> CoA + [Dihydrolipoyllysine-residue acetyltransferase] S-acetyldihydrolipoyllysine (R02569, EC 2.3.1.12). Catalysed by pyruvate dehydrogenase E2 component (dihydrolipoyllysine-residue acetyltransferase): LC048_12200, LC048_14065.
  Alternative to steps 1-3: Pyruvate => Acetyl-CoA. Pyruvate + CoA + NAD+ <=> Acetyl-CoA + CO2 + NADH + H+ (R00209, EC 1.2.1.104). Catalysed by pyruvate dehydrogenase E1 component subunit alpha: pdhA; pyruvate dehydrogenase E1 component subunit beta: LC048_14070; dihydrolipoyl dehydrogenase: lpdA; pyruvate dehydrogenase E2 component (dihydrolipoyllysine-residue acetyltransferase): LC048_12200, LC048_14065. Alternatively: 2 Reduced ferredoxin + Acetyl-CoA + CO2 + 2 H+ <=> 2 Oxidized ferredoxin + Pyruvate + CoA (R01196, EC 1.2.7.1, 1.2.7.11). Catalysed by pyruvate ferredoxin oxidoreductase alpha subunit: LC048_14430; pyruvate ferredoxin oxidoreductase gamma subunit: LC048_14435; 2-oxoglutarate/2-oxoacid ferredoxin oxidoreductase subunit alpha: LC048_12475, LC048_16355; 2-oxoglutarate/2-oxoacid ferredoxin oxidoreductase subunit beta: LC048_12470, LC048_16350.
(4) Enzyme N6-(dihydrolipoyl)lysine <=> Enzyme N6-(lipoyl)lysine. Reaction R07618 (lpdA), as in step 3 of module M00011.

[Citrate cycle (TCA cycle, Krebs cycle) (module M00009, partly present)]
(1) Acetyl-CoA + Oxaloacetate <=> Citrate. Reaction R00351. No gene is listed for this step.
(2) Citrate <=> Isocitrate. Citrate <=> cis-Aconitate + H2O (R01325, EC 4.2.1.3). Catalysed by aconitate hydratase: acnA (LC048_09495). Then: Isocitrate <=> cis-Aconitate + H2O (R01900, EC 4.2.1.3). Catalysed by aconitate hydratase: acnA. Alternatively: Citrate <=> Isocitrate (R01324, EC 4.2.1.3). Catalysed by aconitate hydratase: acnA.
(3) Isocitrate => 2-Oxoglutarate. Isocitrate + NADP+ <=> Oxalosuccinate + NADPH + H+ (R01899, EC 1.1.1.42). Catalysed by isocitrate dehydrogenase: icd (LC048_03830), LC048_10820. Then: Oxalosuccinate <=> 2-Oxoglutarate + CO2 (R00268, EC 1.1.1.42). Catalysed by isocitrate dehydrogenase: icd, LC048_10820. Alternatively: Isocitrate + NADP+ <=> 2-Oxoglutarate + CO2 + NADPH + H+ (R00267, EC 1.1.1.42). Catalysed by isocitrate dehydrogenase: icd, LC048_10820.
(4) 2-Oxoglutarate + Enzyme N6-(lipoyl)lysine => [Dihydrolipoyllysine-residue succinyltransferase] S-succinyldihydrolipoyllysine. Reaction R00621 then R03316 or R01700. No gene is listed for this step.
(5) [Dihydrolipoyllysine-residue succinyltransferase] S-succinyldihydrolipoyllysine <=> Succinyl-CoA + Enzyme N6-(dihydrolipoyl)lysine. Reaction R02570 (odhB), as in step 2 of module M00011.
(6) Enzyme N6-(dihydrolipoyl)lysine <=> Enzyme N6-(lipoyl)lysine. Reaction R07618 (lpdA), as in step 3 of module M00011.
  Alternative to steps 4-5: 2-Oxoglutarate <=> Succinyl-CoA. Reaction R01197 (LC048_12475, LC048_16355, LC048_12470, LC048_16350, LC048_16360, LC048_16345), as in the alternative to steps 1-2 of module M00011.
(7) Succinyl-CoA <=> Succinate. Reaction R00405 (sucD, sucC), as in step 4 of module M00011.
(8) Succinate <=> Fumarate. Reaction R02164 (sdhA, sdhB, LC048_04120, LC048_16805), as in step 5 of module M00011.
(9) Fumarate <=> (S)-Malate. Reaction R01082 (LC048_17460, fumC), as in step 6 of module M00011.
(10) (S)-Malate => Oxaloacetate. Reaction R00342 (mdh), as in step 7 of module M00011. Alternatively: Reaction R00361 (LC048_23305), as in step 7 of module M00011.

[Further reactions]
  Oxaloacetate => Phosphoenolpyruvate. ATP + Oxaloacetate <=> ADP + Phosphoenolpyruvate + CO2 (R00341, EC 4.1.1.49). Catalysed by phosphoenolpyruvate carboxykinase (ATP): pckA (LC048_03125).

[Compounds on the reference map, across all species]
Pyruvate; Acetyl-CoA; 2-Oxoglutarate; Oxaloacetate; Succinate; Thiamin diphosphate; Phosphoenolpyruvate; Succinyl-CoA; Fumarate; (S)-Malate; Citrate; Isocitrate; cis-Aconitate; 2-(alpha-Hydroxyethyl)thiamine diphosphate; Oxalosuccinate; 3-Carboxy-1-hydroxypropyl-ThPP; Enzyme N6-(lipoyl)lysine; Enzyme N6-(dihydrolipoyl)lysine; [Dihydrolipoyllysine-residue succinyltransferase] S-succinyldihydrolipoyllysine; [Dihydrolipoyllysine-residue acetyltransferase] S-acetyldihydrolipoyllysine

[Modules complete in this genome]
  Citrate cycle, second carbon oxidation, 2-oxoglutarate => oxaloacetate (M00011)
  Pyruvate oxidation, pyruvate => acetyl-CoA (M00307)

[Related pathways]
  Glycolysis / Gluconeogenesis; Ascorbate and aldarate metabolism; Fatty acid biosynthesis; Fatty acid elongation; Fatty acid degradation; Oxidative phosphorylation; Arginine biosynthesis; Alanine, aspartate and glutamate metabolism; Valine, leucine and isoleucine degradation; Tyrosine metabolism; D-Amino acid metabolism; Glyoxylate and dicarboxylate metabolism
